Urea cycle in Halobacillus mangrovi

Class: Nitrogen metabolism. Proteins placed by automatic annotation (unreviewed entries).

Sub-pathway: L-ornithine and urea from L-arginine
Step 1 of 1: arginase (EC 3.5.3.1). Genes: HM131_00145 (A0A1W5ZPZ6)
  L-arginine + H2O = urea + L-ornithine [RHEA:20569]
